Organism: Marininema mesophilum. Proteins placed by automatic annotation (unreviewed entries).

Sub-pathway: UMP from uracil
Step 1 of 1: uracil phosphoribosyltransferase (EC 2.4.2.9). Genes: upp (SAMN05444487_10381, A0A1H2TAW8)
  UMP + diphosphate = 5-phospho-alpha-D-ribose 1-diphosphate + uracil [RHEA:13017]

Sub-pathway: UMP from uridine
Step 1 of 1: uridine/cytidine kinase (EC 2.7.1.48). Genes: udk (SAMN05444487_11093, A0A1H2Z3F1)
  uridine + ATP = UMP + ADP + H(+) [RHEA:16825]
  cytidine + ATP = CMP + ADP + H(+) [RHEA:24674]

Pathway: UMP biosynthesis via salvage pathway (pyrimidine metabolism) in Marininema mesophilum.
